Folate transport and metabolism - Kangiella sediminilitoris
KEGG pathway ksd04981
Organism: Kangiella sediminilitoris (Prokaryotes > Bacteria > other Gammaproteobacteria > Kangiella)
The steps and any description are KEGG's general ones. This genome's genes are matched to them by orthology.
Class: Organismal Systems > Digestive system

Genes
- KS2013_1953: serine hydroxymethyltransferase [K00600; EC 2.1.2.1]
- KS2013_172: thymidylate synthase [K00560; EC 2.1.1.45]
- KS2013_811: B12-dependent methionine synthase [K00548; EC 2.1.1.13]
